Pentose phosphate pathway in Bordetella genomosp. 12

Class: Carbohydrate degradation. Proteins placed by automatic annotation (unreviewed entries).

Sub-pathway: D-ribose 5-phosphate from D-ribulose 5-phosphate (non-oxidative stage)
Step 1 of 1: ribose-5-phosphate isomerase (EC 5.3.1.6). Genes: rpiA (CAL22_07440, A0A261VJK2)
  aldehydo-D-ribose 5-phosphate = D-ribulose 5-phosphate [RHEA:14657]

Sub-pathway: D-glyceraldehyde 3-phosphate and beta-D-fructose 6-phosphate from D-ribose 5-phosphate and D-xylulose 5-phosphate (non-oxidative stage)
Step 2 of 3: transaldolase (EC 2.2.1.2). Genes: tal (CAL22_14095, A0A261VB89)
  D-sedoheptulose 7-phosphate + D-glyceraldehyde 3-phosphate = D-erythrose 4-phosphate + beta-D-fructose 6-phosphate [RHEA:17053]
